Organism: Musa acuminata
Source: MapMan bin assignment (PLAZA 5.0)

Pyrophosphorylase (4):
Ma02_g18300, Ma08_g02320, Ma06_g35930, Ma02_g21000

Pyrophosphorylase activator (3):
Ma03_g31450, Ma07_g27920, Ma10_g18160

Pyrophosphohydrolase (1):
Ma10_g13590

MapMan bin: Carbohydrate metabolism > nucleotide sugar biosynthesis > GDP-D-mannose biosynthesis
Identifier: 3.13.1
Parent bin: Carbohydrate metabolism > nucleotide sugar biosynthesis
Child terms with annotated genes: Carbohydrate metabolism > nucleotide sugar biosynthesis > GDP-D-mannose biosynthesis > GDP-D-mannose pyrophosphorylase (VTC1) (4); Carbohydrate metabolism > nucleotide sugar biosynthesis > GDP-D-mannose biosynthesis > GDP-D-mannose pyrophosphorylase activator (KONJAC) (3); Carbohydrate metabolism > nucleotide sugar biosynthesis > GDP-D-mannose biosynthesis > GDP-D-mannose pyrophosphohydrolase (NUDT9) (1)
